A KEGG organism pathway
Organism: Magnetospirillum gryphiswaldense MSR-1 (Prokaryotes > Bacteria > Alphaproteobacteria > Magnetospirillum)
The steps and any description are KEGG's general ones. This genome's genes are matched to them by orthology.

Reaction sequence 1 (genes listed for only part of it)
(1) L-Glutamate => 4-Aminobutanoate. Reaction R00261. No gene is listed for this step.
(2) 4-Aminobutanoate <=> Succinate semialdehyde. 4-Aminobutanoate + Pyruvate <=> Succinate semialdehyde + L-Alanine (R10178, EC 2.6.1.96). Catalysed by 4-aminobutyrate---pyruvate transaminase: bioA_2 (MSR1_19010).
(3) Succinate semialdehyde => Succinate. Succinate semialdehyde + NAD+ + H2O <=> Succinate + NADH + H+ (R00713, EC 1.2.1.16). Catalysed by succinate-semialdehyde dehydrogenase / glutarate-semialdehyde dehydrogenase: davD (MSR1_16340). Alternatively: Succinate semialdehyde + NADP+ + H2O <=> Succinate + NADPH + H+ (R00714, EC 1.2.1.16, 1.2.1.79). Catalysed by succinate-semialdehyde dehydrogenase / glutarate-semialdehyde dehydrogenase: davD.

Further reactions
  L-Glutamate <=> Ammonia + 2-Oxoglutarate. L-Glutamate + NAD+ + H2O <=> 2-Oxoglutarate + Ammonia + NADH + H+ (R00243, EC 1.4.1.2). Catalysed by glutamate dehydrogenase: gdhB_1 (MSR1_31790).
  L-Glutamate <=> Ammonia + 2-Oxoglutarate. L-Glutamate + NADP+ + H2O <=> 2-Oxoglutarate + Ammonia + NADPH + H+ (R00248, EC 1.4.1.13). Catalysed by glutamate synthase (NADPH) large chain: gltB_3 (MSR1_27120); glutamate synthase (NADPH) small chain: gltB_2 (MSR1_02280), gltD_3 (MSR1_27100).
  L-Glutamine + 2-Oxoglutarate => L-Glutamate. 2 L-Glutamate + NADP+ <=> L-Glutamine + 2-Oxoglutarate + NADPH + H+ (R00114, EC 1.4.1.13). Catalysed by glutamate synthase (NADPH) large chain: gltB_3; glutamate synthase (NADPH) small chain: gltB_2, gltD_3.
  L-Glutamate => L-Glutamine. ATP + L-Glutamate + Ammonia <=> ADP + Orthophosphate + L-Glutamine (R00253, EC 6.3.1.2). Catalysed by glutamine synthetase: glnA (MSR1_01570).
  L-Glutamine => Ammonia + L-Glutamate. L-Glutamine + H2O <=> L-Glutamate + Ammonia (R00256, EC 3.5.1.2, 6.3.5.5). Catalysed by carbamoyl-phosphate synthase large subunit: carB (MSR1_33230); carbamoyl-phosphate synthase small subunit: carA (MSR1_33240); phosphoribosylformylglycinamidine synthase subunit PurQ / glutaminase: purQ (MSR1_15020).
  L-Glutamine => Carbamoyl phosphate. 2 ATP + L-Glutamine + HCO3- + H2O <=> 2 ADP + Orthophosphate + L-Glutamate + Carbamoyl phosphate (R00575, EC 6.3.5.5). Catalysed by carbamoyl-phosphate synthase large subunit: carB; carbamoyl-phosphate synthase small subunit: carA.
  L-Glutamine => D-Glucosamine 6-phosphate. L-Glutamine + D-Fructose 6-phosphate <=> L-Glutamate + D-Glucosamine 6-phosphate (R00768, EC 2.6.1.16). Catalysed by glutamine---fructose-6-phosphate transaminase (isomerizing): nodM (MSR1_21260).
  L-Glutamine => 5-Phosphoribosylamine. 5-Phosphoribosylamine + Diphosphate + L-Glutamate <=> L-Glutamine + 5-Phospho-alpha-D-ribose 1-diphosphate + H2O (R01072, EC 2.4.2.14). Catalysed by amidophosphoribosyltransferase: purF (MSR1_07450).
  Pyruvate => L-Alanine. L-Alanine + NAD+ + H2O <=> Pyruvate + Ammonia + NADH + H+ (R00396, EC 1.4.1.1). Catalysed by alanine dehydrogenase: ald (MSR1_29700).
  L-Alanine => Pyruvate. L-Alanine + Glyoxylate <=> Pyruvate + Glycine (R00369, EC 2.6.1.44). Catalysed by alanine-glyoxylate transaminase / serine-glyoxylate transaminase / serine-pyruvate transaminase: pucG (MSR1_19720).
  L-Aspartate <=> Oxaloacetate. L-Aspartate + 2-Oxoglutarate <=> Oxaloacetate + L-Glutamate (R00355, EC 2.6.1.1). Catalysed by aspartate aminotransferase: MSR1_24840.
  L-Aspartate => Oxaloacetate. L-Aspartate + H2O + Oxygen <=> Oxaloacetate + Ammonia + Hydrogen peroxide (R00357, EC 1.4.3.16). Catalysed by L-aspartate oxidase: nadB (MSR1_05220).
  L-Aspartate <=> L-Asparagine. ATP + L-Aspartate + L-Glutamine + H2O <=> AMP + Diphosphate + L-Asparagine + L-Glutamate (R00578, EC 6.3.5.4). Catalysed by asparagine synthase (glutamine-hydrolysing): asnB_1 (MSR1_06710), asnO_2 (MSR1_30900), asnB_4 (MSR1_31070), asnB_6 (MSR1_31690), asnB_7 (MSR1_31950), asnB_8 (MSR1_34400), asnB_2 (MSR1_15740), asnB_3 (MSR1_17100), asnB_5 (MSR1_31440), asnO_1 (MSR1_06750).
  L-Aspartate => N6-(1,2-Dicarboxyethyl)-AMP. GTP + IMP + L-Aspartate <=> GDP + Orthophosphate + N6-(1,2-Dicarboxyethyl)-AMP (R01135, EC 6.3.4.4). Catalysed by adenylosuccinate synthase: purA (MSR1_06230).
  N6-(1,2-Dicarboxyethyl)-AMP => Fumarate. N6-(1,2-Dicarboxyethyl)-AMP <=> Fumarate + AMP (R01083, EC 4.3.2.2). Catalysed by adenylosuccinate lyase: purB (MSR1_02050).
  L-Aspartate => N-Carbamoyl-L-aspartate. Carbamoyl phosphate + L-Aspartate <=> Orthophosphate + N-Carbamoyl-L-aspartate (R01397, EC 2.1.3.2). Catalysed by aspartate carbamoyltransferase catalytic subunit: pyrB (MSR1_19090).
  L-Aspartate => N-(L-Arginino)succinate. ATP + L-Citrulline + L-Aspartate <=> AMP + Diphosphate + N-(L-Arginino)succinate (R01954, EC 6.3.4.5). Catalysed by argininosuccinate synthase: argG (MSR1_32330).
  N-(L-Arginino)succinate => Fumarate. N-(L-Arginino)succinate <=> Fumarate + L-Arginine (R01086, EC 4.3.2.1). Catalysed by argininosuccinate lyase: argH1 (MSR1_27910).

The pathway described above: Alanine, aspartate and glutamate metabolism - Magnetospirillum gryphiswaldense MSR-1
KEGG pathway mgry00250
Class: Metabolism > Amino acid metabolism
